Alpha-ribazole biosynthesis in Hylemonella gracilis ATCC 19624

Class: Nucleoside biosynthesis. Proteins placed by automatic annotation (unreviewed entries).

Sub-pathway: alpha-ribazole from 5,6-dimethylbenzimidazole
Step 1 of 2: nicotinate-nucleotide--dimethylbenzimidazole phosphoribosyltransferase (EC 2.4.2.21). Genes: cobT (HGR_11655, F3KV44)
  5,6-dimethylbenzimidazole + nicotinate beta-D-ribonucleotide = alpha-ribazole 5'-phosphate + nicotinate + H(+) [RHEA:11196]
